Transport, Inner Membrane in Clavibacter michiganensis subsp sepedonicus ATCC 33113
Subsystem of EMBL GEMs Clavibacter michiganensis subsp sepedonicus ATCC 33113, a genome-scale metabolic model of Clavibacter michiganensis subsp sepedonicus ATCC 33113. It holds 95 reactions and 41 genes.
The model file names no subsystems; reactions are grouped by the subsystem or pathway that their identifiers have in BiGG, VMH, KEGG or MetaCyc, so a group may be only a fragment of its pathway.

1. 1,2 diacylglycerol transport via flipping (periplasm to cytoplasm, n-C12:0) (12DGR120tipp)
   1,2-Diacyl-sn-glycerol (didodecanoyl, n-C12:0) [periplasm] => 1,2-Diacyl-sn-glycerol (didodecanoyl, n-C12:0) [cytosol]

2. 1,2 diacylglycerol transport via flipping (periplasm to cytoplasm, n-C14:0) (12DGR140tipp)
   1,2-Diacyl-sn-glycerol (ditetradecanoyl, n-C14:0) [periplasm] => 1,2-Diacyl-sn-glycerol (ditetradecanoyl, n-C14:0) [cytosol]

3. 1,2 diacylglycerol transport via flipping (periplasm to cytoplasm, n-C14:1) (12DGR141tipp)
   1,2-Diacyl-sn-glycerol (ditetradec-7-enoyl, n-C14:1) [periplasm] => 1,2-Diacyl-sn-glycerol (ditetradec-7-enoyl, n-C14:1) [cytosol]

4. 1,2 diacylglycerol transport via flipping (periplasm to cytoplasm, n-C16:1) (12DGR161tipp)
   1,2-Diacyl-sn-glycerol (dihexadec-9-enoyl, n-C16:1) [periplasm] => 1,2-Diacyl-sn-glycerol (dihexadec-9-enoyl, n-C16:1) [cytosol]

5. 1,2 diacylglycerol transport via flipping (periplasm to cytoplasm, n-C18:0) (12DGR180tipp)
   1,2-Diacyl-sn-glycerol (dioctadecanoyl, n-C18:0) [periplasm] => 1,2-Diacyl-sn-glycerol (dioctadecanoyl, n-C18:0) [cytosol]

6. 1,2 diacylglycerol transport via flipping (periplasm to cytoplasm, n-C18:1) (12DGR181tipp)
   1,2-Diacyl-sn-glycerol (dioctadec-11-enoyl, n-C18:1) [periplasm] => 1,2-Diacyl-sn-glycerol (dioctadec-11-enoyl, n-C18:1) [cytosol]

7. 2-Acyl-sn-glycero-3-phosphoethanolamine (n-C12:0) transporter via facilitated diffusion (periplasm) (2AGPE120tipp)
   2-Acyl-sn-glycero-3-phosphoethanolamine (n-C12:0) [periplasm] => 2-Acyl-sn-glycero-3-phosphoethanolamine (n-C12:0) [cytosol]

8. 2-Acyl-sn-glycero-3-phosphoethanolamine (n-C14:0) transporter via facilitated diffusion (periplasm) (2AGPE140tipp)
   2-Acyl-sn-glycero-3-phosphoethanolamine (n-C14:0) [periplasm] => 2-Acyl-sn-glycero-3-phosphoethanolamine (n-C14:0) [cytosol]

9. 2-Acyl-sn-glycero-3-phosphoethanolamine (n-C14:1) transporter via facilitated diffusion (periplasm) (2AGPE141tipp)
   2-Acyl-sn-glycero-3-phosphoethanolamine (n-C14:1) [periplasm] => 2-Acyl-sn-glycero-3-phosphoethanolamine (n-C14:1) [cytosol]

10. 2-Acyl-sn-glycero-3-phosphoethanolamine (n-C16:0) transporter via facilitated diffusion (periplasm) (2AGPE160tipp)
   2-Acyl-sn-glycero-3-phosphoethanolamine (n-C16:0) [periplasm] => 2-Acyl-sn-glycero-3-phosphoethanolamine (n-C16:0) [cytosol]

11. 2-Acyl-sn-glycero-3-phosphoethanolamine (n-C16:1) transporter via facilitated diffusion (periplasm) (2AGPE161tipp)
   2-Acyl-sn-glycero-3-phosphoethanolamine (n-C16:1) [periplasm] => 2-Acyl-sn-glycero-3-phosphoethanolamine (n-C16:1) [cytosol]

12. 2-Acyl-sn-glycero-3-phosphoethanolamine (n-C18:0) transporter via facilitated diffusion (periplasm) (2AGPE180tipp)
   2-Acyl-sn-glycero-3-phosphoethanolamine (n-C18:0) [periplasm] => 2-Acyl-sn-glycero-3-phosphoethanolamine (n-C18:0) [cytosol]

13. 2-Acyl-sn-glycero-3-phosphoethanolamine (n-C18:1) transporter via facilitated diffusion (periplasm) (2AGPE181tipp)
   2-Acyl-sn-glycero-3-phosphoethanolamine (n-C18:1) [periplasm] => 2-Acyl-sn-glycero-3-phosphoethanolamine (n-C18:1) [cytosol]

14. 4 hydroxyphenylacetate transport in via proton symport periplasm (4HOXPACt2pp)
   H+ [periplasm] + 4-Hydroxyphenylacetate [periplasm] => H+ [cytosol] + 4-Hydroxyphenylacetate [cytosol]
   Genes: WP_012299660.1

15. 5-Dehydro-D-gluconate transport via proton symport, reversible (periplasm) (5DGLCNt2rpp)
   5-Dehydro-D-gluconate [periplasm] + H+ [periplasm] <=> 5-Dehydro-D-gluconate [cytosol] + H+ [cytosol]
   Genes: WP_012300250.1

16. Adenine transport via proton symport (reversible) (periplasm) (ADEt2rpp)
   Adenine [periplasm] + H+ [periplasm] <=> Adenine [cytosol] + H+ [cytosol]
   Genes: WP_012298546.1

17. Adenosine transport in via proton symport (periplasm) (ADNt2pp)
   Adenosine [periplasm] + H+ [periplasm] <=> Adenosine [cytosol] + H+ [cytosol]

18. D-alanyl-D-alanine (DalaDala) transport via ABC system (periplasm) (ALAALAabcpp)
   ATP [cytosol] + H2O [cytosol] + D-Alanyl-D-alanine [periplasm] => ADP [cytosol] + D-Alanyl-D-alanine [cytosol] + H+ [cytosol] + Phosphate [cytosol]
   Genes: WP_012297548.1 and WP_012297549.1 and WP_041464248.1 and WP_086935953.1 and WP_086935957.1

19. L-arabinose transport via proton antiport (periplasm) (ARBt3ipp)
   L-Arabinose [cytosol] + H+ [periplasm] => H+ [cytosol] + L-Arabinose [periplasm]
   Genes: WP_012298032.1

20. L-arginine transport out via proton antiport (cytoplasm to periplasm) (ARGt3pp)
   L-Arginine [cytosol] + H+ [periplasm] => H+ [cytosol] + L-Arginine [periplasm]
   Genes: WP_041465040.1

21. L-asparagine reversible transport via proton symport (periplasm) (ASNt2rpp)
   L-Asparagine [periplasm] + H+ [periplasm] <=> L-Asparagine [cytosol] + H+ [cytosol]
   Genes: WP_041464365.1

22. Benzaldehyde transport in via proton symport (periplasm) (BZALt2pp)
   H+ [periplasm] + Benzaldehyde [periplasm] => H+ [cytosol] + Benzaldehyde [cytosol]

23. Cellobiose transport via PEPPyr PTS (CELBpts)
   Phosphoenolpyruvate [cytosol] + Cellobiose [extracellular space] => Pyruvate [cytosol] + 6pgg c [cytosol]

24. L-Cysteinylglycine (Cys-Gly) transport via ABC system (periplasm) (CGLYabcpp)
   ATP [cytosol] + H2O [cytosol] + Cys-Gly [periplasm] => ADP [cytosol] + Cys-Gly [cytosol] + H+ [cytosol] + Phosphate [cytosol]
   Genes: WP_012297548.1 and WP_012297549.1 and WP_041464248.1 and WP_086935953.1 and WP_086935957.1

25. CO2 transporter via diffusion (periplasm) (CO2tpp)
   CO2 [periplasm] <=> CO2 [cytosol]
   Genes: none (spontaneous)

26. Cytidine transport in via proton symport (periplasm) (CYTDt2pp)
   Cytidine [periplasm] + H+ [periplasm] <=> Cytidine [cytosol] + H+ [cytosol]

27. D-alanine transport in via proton symport (periplasm) (DALAt2pp)
   D-Alanine [periplasm] + H+ [periplasm] => D-Alanine [cytosol] + H+ [cytosol]

28. D-arabinose transport via proton antiport (periplasm) (DARBt3ipp)
   H+ [periplasm] + D Arabinose [cytosol] => H+ [cytosol] + D Arabinose [periplasm]
   Genes: WP_012298032.1 or WP_012298346.1

29. Ethanesulfonate transport via ABC system (periplasm) (ETHSO3abcpp)
   ATP [cytosol] + H2O [cytosol] + Ethanesulfonate [periplasm] => ADP [cytosol] + Ethanesulfonate [cytosol] + H+ [cytosol] + Phosphate [cytosol]
   Genes: WP_012299358.1 and WP_012299359.1 and WP_049792002.1

30. Iron (III) transport via ABC system (GTP) (periplasm) (FE3Gabcpp)
   GTP [cytosol] + H2O [cytosol] + Fe3+ [periplasm] => Fe3+ [cytosol] + GDP [cytosol] + H+ [cytosol] + Phosphate [cytosol]
   Genes: WP_012299160.1

31. D-gluconate transport via proton symport, reversible (periplasm) (GLCNt2rpp)
   D-Gluconate [periplasm] + H+ [periplasm] <=> D-Gluconate [cytosol] + H+ [cytosol]
   Genes: WP_012300250.1

32. D-glucose transport in via proton symport (periplasm) (GLCt2pp)
   D-Glucose [periplasm] + H+ [periplasm] => D-Glucose [cytosol] + H+ [cytosol]
   Genes: WP_041464372.1

33. D-glucuronate transport via proton symport, reversible (periplasm) (GLCURt2rpp)
   D-Glucuronate [periplasm] + H+ [periplasm] <=> D-Glucuronate [cytosol] + H+ [cytosol]
   Genes: WP_012298800.1

34. Glycerol-3-phosphate : phosphate antiporter (periplasm) (GLYC3Pt6pp)
   Phosphate [cytosol] + Glycerol 3-phosphate [periplasm] => Glycerol 3-phosphate [cytosol] + Phosphate [periplasm]
   Genes: WP_012298365.1

35. Glycerol transport via channel (periplasm) (GLYCtpp)
   Glycerol [cytosol] <=> Glycerol [periplasm]
   Genes: none (spontaneous)

36. H2O transport via diffusion (periplasm) (H2Otpp)
   H2O [periplasm] <=> H2O [cytosol]
   Genes: WP_012298354.1 (can also be spontaneous)

37. Hexanoate transport via proton symport, reversible (periplasm) (HEXt2rpp)
   H+ [periplasm] + Hexanoate (n-C6:0) [periplasm] <=> H+ [cytosol] + Hexanoate (n-C6:0) [cytosol]

38. L-histidine transport via ABC system (periplasm) (HISabcpp), EC 3.6.3.21
   ATP [cytosol] + H2O [cytosol] + L-Histidine [periplasm] => ADP [cytosol] + H+ [cytosol] + L-Histidine [cytosol] + Phosphate [cytosol]
   Genes: WP_012297972.1 and WP_012297974.1 and WP_012297975.1 and WP_041464333.1 and WP_041464334.1

39. L-idonate transport via proton symport, reversible (periplasm) (IDONt2rpp), EC 3.6.3
   H+ [periplasm] + L-Idonate [periplasm] <=> H+ [cytosol] + L-Idonate [cytosol]
   Genes: WP_012300250.1

40. Isethionate transport via ABC system (periplasm) (ISETACabcpp)
   ATP [cytosol] + H2O [cytosol] + Isethionic acid [periplasm] => ADP [cytosol] + H+ [cytosol] + Isethionic acid [cytosol] + Phosphate [cytosol]
   Genes: WP_012299358.1 and WP_012299359.1 and WP_049792002.1

41. L-leucine transport via ABC system (periplasm) (LEUabcpp)
   ATP [cytosol] + H2O [cytosol] + L-Leucine [periplasm] => ADP [cytosol] + H+ [cytosol] + L-Leucine [cytosol] + Phosphate [cytosol]
   Genes: WP_012297972.1 and WP_012297974.1 and WP_012297975.1 and WP_041464333.1 and WP_041464334.1

42. L-lysine transport out via proton antiport (cytoplasm to periplasm) (LYSt3pp)
   L-Lysine [cytosol] + H+ [periplasm] => H+ [cytosol] + L-Lysine [periplasm]
   Genes: WP_041465040.1

43. Manganese (Mn+2) transport in via proton symport (periplasm) (MNt2pp)
   H+ [periplasm] + Mn2+ [periplasm] => H+ [cytosol] + Mn2+ [cytosol]
   Genes: WP_012298030.1

44. Methanesulfonate transport via ABC system (periplasm) (MSO3abcpp)
   ATP [cytosol] + H2O [cytosol] + Methanesulfonate [periplasm] => ADP [cytosol] + H+ [cytosol] + Methanesulfonate [cytosol] + Phosphate [cytosol]
   Genes: WP_012299358.1 and WP_012299359.1 and WP_049792002.1

45. Phosphatidate transport via ABC system (n-C12:0, periplasm) (PA120abcpp)
   ATP [cytosol] + H2O [cytosol] + 1,2-didodecanoyl-sn-glycerol 3-phosphate [cytosol] => ADP [cytosol] + H+ [cytosol] + Phosphate [cytosol] + 1,2-didodecanoyl-sn-glycerol 3-phosphate [periplasm]
   Genes: WP_012297606.1 or WP_012297674.1

46. Phosphatidate transport via ABC system (n-C14:0, periplasm) (PA140abcpp)
   ATP [cytosol] + H2O [cytosol] + 1,2-ditetradecanoyl-sn-glycerol 3-phosphate [cytosol] => ADP [cytosol] + H+ [cytosol] + Phosphate [cytosol] + 1,2-ditetradecanoyl-sn-glycerol 3-phosphate [periplasm]
   Genes: WP_012297606.1 or WP_012297674.1

47. Phosphatidate transport via ABC system (n-C14:1, periplasm) (PA141abcpp)
   ATP [cytosol] + H2O [cytosol] + 1,2-ditetradec-7-enoyl-sn-glycerol 3-phosphate [cytosol] => ADP [cytosol] + H+ [cytosol] + Phosphate [cytosol] + 1,2-ditetradec-7-enoyl-sn-glycerol 3-phosphate [periplasm]
   Genes: WP_012297606.1 or WP_012297674.1

48. Phosphatidate transport via ABC system (n-C16:0, periplasm) (PA160abcpp)
   ATP [cytosol] + H2O [cytosol] + 1,2-dihexadecanoyl-sn-glycerol 3-phosphate [cytosol] => ADP [cytosol] + H+ [cytosol] + Phosphate [cytosol] + 1,2-dihexadecanoyl-sn-glycerol 3-phosphate [periplasm]
   Genes: WP_012297606.1 or WP_012297674.1

49. Phosphatidate transport via ABC system (n-C16:1, periplasm) (PA161abcpp)
   ATP [cytosol] + H2O [cytosol] + 1,2-dihexadec-9-enoyl-sn-glycerol 3-phosphate [cytosol] => ADP [cytosol] + H+ [cytosol] + Phosphate [cytosol] + 1,2-dihexadec-9-enoyl-sn-glycerol 3-phosphate [periplasm]
   Genes: WP_012297606.1 or WP_012297674.1

50. Phosphatidate transport via ABC system (n-C18:0, periplasm) (PA180abcpp)
   ATP [cytosol] + H2O [cytosol] + 1,2-dioctadecanoyl-sn-glycerol 3-phosphate [cytosol] => ADP [cytosol] + H+ [cytosol] + Phosphate [cytosol] + 1,2-dioctadecanoyl-sn-glycerol 3-phosphate [periplasm]
   Genes: WP_012297606.1 or WP_012297674.1

51. Phosphatidate transport via ABC system (n-C18:1, periplasm) (PA181abcpp)
   ATP [cytosol] + H2O [cytosol] + 1,2-dioctadec-11-enoyl-sn-glycerol 3-phosphate [cytosol] => ADP [cytosol] + H+ [cytosol] + Phosphate [cytosol] + 1,2-dioctadec-11-enoyl-sn-glycerol 3-phosphate [periplasm]
   Genes: WP_012297606.1 or WP_012297674.1

52. Phenylacetic acid transport via sodium symport MSF (PACt3)
   Sodium [periplasm] + Phenylacetic acid [periplasm] <=> Sodium [cytosol] + Phenylacetic acid [cytosol]

53. Phosphatidylethanolamine transport via ABC system (n-C12:0, periplasm) (PE120abcpp)
   ATP [cytosol] + H2O [cytosol] + Phosphatidylethanolamine (didodecanoyl, n-C12:0) [cytosol] => ADP [cytosol] + H+ [cytosol] + Phosphate [cytosol] + Phosphatidylethanolamine (didodecanoyl, n-C12:0) [periplasm]
   Genes: WP_012297606.1 or WP_012297674.1 or WP_012299853.1

54. Phosphatidylethanolamine transport via ABC system (n-C14:0, periplasm) (PE140abcpp)
   ATP [cytosol] + H2O [cytosol] + Phosphatidylethanolamine (ditetradecanoyl, n-C14:0) [cytosol] => ADP [cytosol] + H+ [cytosol] + Phosphate [cytosol] + Phosphatidylethanolamine (ditetradecanoyl, n-C14:0) [periplasm]
   Genes: WP_012297606.1 or WP_012297674.1

55. Phosphatidylethanolamine transport via ABC system (n-C14:1, periplasm) (PE141abcpp)
   ATP [cytosol] + H2O [cytosol] + Phosphatidylethanolamine (ditetradec-7-enoyl, n-C14:1) [cytosol] => ADP [cytosol] + H+ [cytosol] + Phosphate [cytosol] + Phosphatidylethanolamine (ditetradec-7-enoyl, n-C14:1) [periplasm]
   Genes: WP_012297606.1 or WP_012297674.1

56. Phosphatidylethanolamine transport via ABC system (n-C16:0, periplasm) (PE160abcpp)
   ATP [cytosol] + H2O [cytosol] + Phosphatidylethanolamine (dihexadecanoyl, n-C16:0) [cytosol] => ADP [cytosol] + H+ [cytosol] + Phosphate [cytosol] + Phosphatidylethanolamine (dihexadecanoyl, n-C16:0) [periplasm]
   Genes: WP_012297606.1 or WP_012297674.1 or WP_012299853.1

57. Phosphatidylethanolamine transport via ABC system (n-C16:1, periplasm) (PE161abcpp)
   ATP [cytosol] + H2O [cytosol] + Phosphatidylethanolamine (dihexadec-9enoyl, n-C16:1) [cytosol] => ADP [cytosol] + H+ [cytosol] + Phosphate [cytosol] + Phosphatidylethanolamine (dihexadec-9enoyl, n-C16:1) [periplasm]
   Genes: WP_012297606.1 or WP_012297674.1 or WP_012299853.1

58. Phosphatidylethanolamine transport via ABC system (n-C18:0, periplasm) (PE180abcpp)
   ATP [cytosol] + H2O [cytosol] + Phosphatidylethanolamine (dioctadecanoyl, n-C18:0) [cytosol] => ADP [cytosol] + H+ [cytosol] + Phosphate [cytosol] + Phosphatidylethanolamine (dioctadecanoyl, n-C18:0) [periplasm]
   Genes: WP_012297606.1 or WP_012297674.1 or WP_012299853.1

59. Phosphatidylethanolamine transport via ABC system (n-C18:1, periplasm) (PE181abcpp)
   ATP [cytosol] + H2O [cytosol] + Phosphatidylethanolamine (dioctadec-11-enoyl, n-C18:1) [cytosol] => ADP [cytosol] + H+ [cytosol] + Phosphate [cytosol] + Phosphatidylethanolamine (dioctadec-11-enoyl, n-C18:1) [periplasm]
   Genes: WP_012297606.1 or WP_012297674.1 or WP_012299853.1

60. Phosphatidylglycerol transport via ABC system (n-C12:0, periplasm) (PG120abcpp)
   ATP [cytosol] + H2O [cytosol] + Phosphatidylglycerol (didodecanoyl, n-C12:0) [cytosol] => ADP [cytosol] + H+ [cytosol] + Phosphate [cytosol] + Phosphatidylglycerol (didodecanoyl, n-C12:0) [periplasm]
   Genes: WP_012297606.1 or WP_012297674.1

61. Phosphatidylglycerol transport via ABC system (n-C14:0, periplasm) (PG140abcpp)
   ATP [cytosol] + H2O [cytosol] + Phosphatidylglycerol (ditetradecanoyl, n-C14:0) [cytosol] => ADP [cytosol] + H+ [cytosol] + Phosphate [cytosol] + Phosphatidylglycerol (ditetradecanoyl, n-C14:0) [periplasm]
   Genes: WP_012297606.1 or WP_012297674.1

62. Phosphatidylglycerol transport via ABC system (n-C14:1, periplasm) (PG141abcpp)
   ATP [cytosol] + H2O [cytosol] + Phosphatidylglycerol (ditetradec-7-enoyl, n-C14:1) [cytosol] => ADP [cytosol] + H+ [cytosol] + Phosphate [cytosol] + Phosphatidylglycerol (ditetradec-7-enoyl, n-C14:1) [periplasm]
   Genes: WP_012297606.1 or WP_012297674.1

63. Phosphatidylglycerol transport via ABC system (n-C16:0, periplasm) (PG160abcpp)
   ATP [cytosol] + H2O [cytosol] + Phosphatidylglycerol (dihexadecanoyl, n-C16:0) [cytosol] => ADP [cytosol] + H+ [cytosol] + Phosphate [cytosol] + Phosphatidylglycerol (dihexadecanoyl, n-C16:0) [periplasm]
   Genes: WP_012297606.1 or WP_012297674.1

64. Phosphatidylglycerol transport via ABC system (n-C16:1, periplasm) (PG161abcpp)
   ATP [cytosol] + H2O [cytosol] + Phosphatidylglycerol (dihexadec-9-enoyl, n-C16:1) [cytosol] => ADP [cytosol] + H+ [cytosol] + Phosphate [cytosol] + Phosphatidylglycerol (dihexadec-9-enoyl, n-C16:1) [periplasm]
   Genes: WP_012297606.1 or WP_012297674.1

65. Phosphatidylglycerol transport via ABC system (n-C18:0, periplasm) (PG180abcpp)
   ATP [cytosol] + H2O [cytosol] + Phosphatidylglycerol (dioctadecanoyl, n-C18:0) [cytosol] => ADP [cytosol] + H+ [cytosol] + Phosphate [cytosol] + Phosphatidylglycerol (dioctadecanoyl, n-C18:0) [periplasm]
   Genes: WP_012297606.1 or WP_012297674.1

66. Phosphatidylglycerol transport via ABC system (n-C18:1, periplasm) (PG181abcpp)
   ATP [cytosol] + H2O [cytosol] + Phosphatidylglycerol (dioctadec-11-enoyl, n-C18:1) [cytosol] => ADP [cytosol] + H+ [cytosol] + Phosphate [cytosol] + Phosphatidylglycerol (dioctadec-11-enoyl, n-C18:1) [periplasm]
   Genes: WP_012297606.1 or WP_012297674.1

67. Phosphatidylglycerophosphate transport via ABC system (n-C12:0, periplasm) (PGP120abcpp)
   ATP [cytosol] + H2O [cytosol] + Phosphatidylglycerophosphate (didodecanoyl, n-C12:0) [cytosol] => ADP [cytosol] + H+ [cytosol] + Phosphate [cytosol] + Phosphatidylglycerophosphate (didodecanoyl, n-C12:0) [periplasm]
   Genes: WP_012297606.1 or WP_012297674.1 or WP_012299853.1

68. Phosphatidylglycerophosphate transport via ABC system (n-C14:0, periplasm) (PGP140abcpp)
   ATP [cytosol] + H2O [cytosol] + Phosphatidylglycerophosphate (ditetradecanoyl, n-C14:0) [cytosol] => ADP [cytosol] + H+ [cytosol] + Phosphate [cytosol] + Phosphatidylglycerophosphate (ditetradecanoyl, n-C14:0) [periplasm]
   Genes: WP_012297606.1 or WP_012297674.1

69. Phosphatidylglycerophosphate transport via ABC system (n-C14:1, periplasm) (PGP141abcpp)
   ATP [cytosol] + H2O [cytosol] + Phosphatidylglycerophosphate (ditetradec-7-enoyl, n-C14:1) [cytosol] => ADP [cytosol] + H+ [cytosol] + Phosphate [cytosol] + Phosphatidylglycerophosphate (ditetradec-7-enoyl, n-C14:1) [periplasm]
   Genes: WP_012297606.1 or WP_012297674.1

70. Phosphatidylglycerophosphate transport via ABC system (n-C16:0, periplasm) (PGP160abcpp)
   ATP [cytosol] + H2O [cytosol] + Phosphatidylglycerophosphate (dihexadecanoyl, n-C16:0) [cytosol] => ADP [cytosol] + H+ [cytosol] + Phosphate [cytosol] + Phosphatidylglycerophosphate (dihexadecanoyl, n-C16:0) [periplasm]
   Genes: WP_012297606.1 or WP_012297674.1 or WP_012299853.1

71. Phosphatidylglycerophosphate transport via ABC system (n-C16:1, periplasm) (PGP161abcpp)
   ATP [cytosol] + H2O [cytosol] + Phosphatidylglycerophosphate (dihexadec-9-enoyl, n-C16:1) [cytosol] => ADP [cytosol] + H+ [cytosol] + Phosphate [cytosol] + Phosphatidylglycerophosphate (dihexadec-9-enoyl, n-C16:1) [periplasm]
   Genes: WP_012297606.1 or WP_012297674.1 or WP_012299853.1

72. Phosphatidylglycerophosphate transport via ABC system (n-C18:0, periplasm) (PGP180abcpp)
   ATP [cytosol] + H2O [cytosol] + Phosphatidylglycerophosphate (dioctadecanoyl, n-C18:0) [cytosol] => ADP [cytosol] + H+ [cytosol] + Phosphate [cytosol] + Phosphatidylglycerophosphate (dioctadecanoyl, n-C18:0) [periplasm]
   Genes: WP_012297606.1 or WP_012297674.1 or WP_012299853.1

73. Phosphatidylglycerophosphate transport via ABC system (n-C18:1, periplasm) (PGP181abcpp)
   ATP [cytosol] + H2O [cytosol] + Phosphatidylglycerophosphate (dioctadec-11-enoyl, n-C18:1) [cytosol] => ADP [cytosol] + H+ [cytosol] + Phosphate [cytosol] + Phosphatidylglycerophosphate (dioctadec-11-enoyl, n-C18:1) [periplasm]
   Genes: WP_012297606.1 or WP_012297674.1 or WP_012299853.1

74. Protoheme transport via ABC system (periplasm) (PHEMEabcpp), EC 3.6.3.41
   ATP [cytosol] + H2O [cytosol] + Protoheme [cytosol] => ADP [cytosol] + H+ [cytosol] + Phosphate [cytosol] + Protoheme [periplasm]

75. Phosphate transport in via three Na+ symporter (periplasm) (PIt7ipp)
   3 Sodium [periplasm] + Phosphate [periplasm] => 3 Sodium [cytosol] + Phosphate [cytosol]

76. L-proline transport via ABC system (periplasm) (PROabcpp)
   ATP [cytosol] + H2O [cytosol] + L-Proline [periplasm] => ADP [cytosol] + H+ [cytosol] + Phosphate [cytosol] + L-Proline [cytosol]
   Genes: WP_012297972.1 and WP_012297974.1 and WP_012297975.1 and WP_041464333.1 and WP_041464334.1

77. L-proline reversible transport via proton symport (periplasm) (PROt2rpp)
   H+ [periplasm] + L-Proline [periplasm] <=> H+ [cytosol] + L-Proline [cytosol]

78. L-Prolinylglycine (Pro-Gly) transport via ABC system (periplasm) (PROGLYabcpp)
   ATP [cytosol] + H2O [cytosol] + L-Prolinylglycine [periplasm] => ADP [cytosol] + H+ [cytosol] + Phosphate [cytosol] + L-Prolinylglycine [cytosol]
   Genes: WP_012297548.1 and WP_012297549.1 and WP_041464248.1 and WP_086935953.1 and WP_086935957.1

79. Putrescine transport via ABC system (periplasm) (PTRCabcpp), EC 3.6.3.31
   ATP [cytosol] + H2O [cytosol] + Putrescine [periplasm] => ADP [cytosol] + H+ [cytosol] + Phosphate [cytosol] + Putrescine [cytosol]
   Genes: WP_041464613.1

80. Salmochelin S4 transport via ABC system periplasm (SALCHS4abcpp)
   ATP [cytosol] + H2O [cytosol] + Salmochelin-S4 [cytosol] => ADP [cytosol] + H+ [cytosol] + Phosphate [cytosol] + Salmochelin-S4 [periplasm]
   Genes: WP_012297674.1 or WP_012299852.1

81. Salicin transport via PEPPyr  periplasm (SALCptspp)
   Phosphoenolpyruvate [cytosol] + Salicin [periplasm] => Pyruvate [cytosol] + Salicin 6-phosphate [cytosol]

82. Shikimate transport in via proton symport (periplasm) (SKMt2pp)
   H+ [periplasm] + Shikimate [periplasm] => H+ [cytosol] + Shikimate [cytosol]
   Genes: WP_041464475.1

83. Taurine transport via ABC system (periplasm) (TAURabcpp), EC 3.6.3.36
   ATP [cytosol] + H2O [cytosol] + Taurine [periplasm] => ADP [cytosol] + H+ [cytosol] + Phosphate [cytosol] + Taurine [cytosol]
   Genes: WP_012299358.1 and WP_012299359.1 and WP_049792002.1

84. Uracil transport in via proton symport (periplasm) (URAt2pp)
   H+ [periplasm] + Uracil [periplasm] => H+ [cytosol] + Uracil [cytosol]
   Genes: WP_041464764.1

85. Xanthosine transport via proton symport (periplasm) (XTSNt2rpp)
   H+ [periplasm] + Xanthosine [periplasm] <=> H+ [cytosol] + Xanthosine [cytosol]

86. L-cysteine uptake via ABC system (periplasm) (CYSabcpp), EC 3.6.3.21
   ATP [cytosol] + H2O [cytosol] + L-Cysteine [periplasm] => ADP [cytosol] + L-Cysteine [cytosol] + H+ [cytosol] + Phosphate [cytosol]

87. L-cysteine export via facilitated transport (CYStpp)
   L-Cysteine [cytosol] => L-Cysteine [periplasm]
   Genes: WP_012298272.1 or WP_041465007.1

88. Iron (II) transport via ABC system (GTP) (periplasm) (FE2Gabcpp)
   GTP [cytosol] + H2O [cytosol] + Fe2+ [periplasm] => Fe2+ [cytosol] + GDP [cytosol] + H+ [cytosol] + Phosphate [cytosol]
   Genes: WP_012299160.1

89. Iron(II) transport out via antiport (periplasm) (FE2t4pp)
   Fe2+ [cytosol] + H+ [periplasm] + Potassium [periplasm] => H+ [cytosol] + Potassium [cytosol] + Fe2+ [periplasm]

90. Glutathione export via ABC system (cytoplasm to periplasm) (GTHRDabc2pp)
   ATP [cytosol] + Reduced glutathione [cytosol] + H2O [cytosol] => ADP [cytosol] + H+ [cytosol] + Phosphate [cytosol] + Reduced glutathione [periplasm]

91. Reduced glutathione via ABC system (periplasm) (GTHRDabcpp)
   ATP [cytosol] + H2O [cytosol] + Reduced glutathione [periplasm] => ADP [cytosol] + Reduced glutathione [cytosol] + H+ [cytosol] + Phosphate [cytosol]
   Genes: (WP_012297546.1 and WP_012297547.1 and WP_012298887.1 and WP_012299515.1) or (WP_012297547.1 and WP_012298226.1 and WP_012298887.1 and WP_012299515.1)

92. Lactose transport via proton aniport (periplasm) (LCTSt3ipp)
   Lactose [cytosol] + H+ [periplasm] => H+ [cytosol] + Lactose [periplasm]
   Genes: WP_012298032.1

93. Lactose transport via proton symport (periplasm) (LCTStpp)
   H+ [periplasm] + Lactose [periplasm] <=> H+ [cytosol] + Lactose [cytosol]

94. Melibiose transport in via symport (periplasm) (MELIBt2pp)
   H+ [periplasm] + Melibiose [periplasm] => H+ [cytosol] + Melibiose [cytosol]
   Genes: WP_012299057.1

95. Melibiose transport in via antiport (periplasm) (MELIBt3ipp)
   Melibiose [cytosol] + H+ [periplasm] => H+ [cytosol] + Melibiose [periplasm]
   Genes: WP_012298032.1